Organism: Citrullus lanatus

Inferred computationally, by protein orthology, from the curated rice pathway; names of forms and residue numbers follow that pathway's proteins.

Steps:

(1) pantoyl lactone+beta-alanine->pantothenate
Equation: pantoyl lactone + b-Ala -> PanK
Compartment: cytosol
Catalyst: Cla002726, pantoate-beta-alanine ligase activity (EC 6.3.2.1)
Where:
  pantoyl lactone = (R)-pantolactone
  b-Ala = beta-alanine zwitterion
  PanK = (R)-pantothenate
Leads on, in another pathway, to: Pantothenate kinase

Members (1): Cla002726

Pathway: Pantothenate biosynthesis III
Plant Reactome R-CLA-1119568; GO: pantothenate biosynthetic process (GO:0015940)

Parent pathway: Cofactor biosyntheses